# Migut.N01539 targets

Organism: Mimulus guttatus
Source: PlantRegMap
Method: promoter motif matches that lie in conserved elements or pass the FunTFBS conservation filter

Targets with a functional binding site (FunTFBS) (12):
Migut.C00734, Migut.D00248, Migut.D01263, Migut.F01563, Migut.H01361, Migut.I00805, Migut.J00800, Migut.K00095, Migut.L01682, Migut.M01553, Migut.N00392, Migut.N01776

Targets with a motif in a conserved element (106):
Migut.M00089, Migut.N01276, Migut.D02455, Migut.J00974, Migut.K00361, Migut.F00435, Migut.M00975, Migut.H02504, Migut.H00576, Migut.J00536, Migut.G00131, Migut.F00728, Migut.F01065, Migut.M01150, Migut.G00194, Migut.K01200, Migut.C00420, Migut.M00149, Migut.J00430, Migut.M00246, Migut.H00363, Migut.C00777, Migut.M00711, Migut.I00121, Migut.M01529,
Migut.N01670, Migut.I00937, Migut.H00370, Migut.J01101, Migut.F00375, Migut.K00908, Migut.M00192, Migut.J01845, Migut.M00503, Migut.M00088, Migut.M01763, Migut.D01165, Migut.L01382, Migut.A01237, Migut.C00814, Migut.L01743, Migut.L01452, Migut.H01729, Migut.J00334, Migut.C00854, Migut.D01400, Migut.D00321, Migut.N00129, Migut.H00629, Migut.J00695,
Migut.H02382, Migut.H02195, Migut.N02423, Migut.G00808, Migut.G00140, Migut.A01228, Migut.M00533, Migut.K01185, Migut.F01240, Migut.H01858, Migut.K00608, Migut.M01536, Migut.B01075, Migut.L01015, Migut.C00542, Migut.M01559, Migut.K00053, Migut.M00997, Migut.H01096, Migut.D01379, Migut.G00207, Migut.A01060, Migut.D00127, Migut.H00699, Migut.A00095,
Migut.M00023, Migut.H00628, Migut.N01646, Migut.B01597, Migut.E01192, Migut.E00178, Migut.L01916, Migut.K00057, Migut.F00250, Migut.L02028, Migut.F00272, Migut.A00783, Migut.F00779, Migut.B01270, Migut.A00197, Migut.I00936, Migut.G00476, Migut.J01698, Migut.A00502, Migut.B00347, Migut.G00812, Migut.I00553, Migut.D00795, Migut.G00019, Migut.M00759,
Migut.G00402, Migut.A01221, Migut.D01391, Migut.H00722, Migut.B01390, Migut.N02453
